EMBL GEMs Gracilimonas tropica DSM 19535: Nucleotides and nucleic acids
Organism: Gracilimonas tropica DSM 19535
4 reactions and 6 genes.
The model file names no subsystems; reactions are grouped by the subsystem or pathway that their identifiers have in BiGG, VMH, KEGG or MetaCyc, so a group may be only a fragment of its pathway.

1. Deoxycytidine kinase (ADADir), EC 2.7.1.145, 2.7.1.213, 2.7.1.74
   ATP + Deoxycytidine => ADP + DCMP + H+  (cytosol)
   Genes: WP_020403113.1

2. Deoxyinosine kinase (DINSK)
   ATP + Deoxyinosine => ADP + DIMP  (cytosol)
   Genes: WP_020404308.1

3. Phosphoribosylformylglycinamidine synthase (PRFGS_1), EC 6.3.5.3
   ATP + N2-Formyl-N1-(5-phospho-D-ribosyl)glycinamide + L-Glutamine + H2O => ADP + 2-(Formamido)-N1-(5-phospho-D-ribosyl)acetamidine + L-Glutamate + 2 H+ + Phosphate  (cytosol)
   Genes: WP_020402625.1 and WP_020404205.1 and WP_020404207.1

4. Phosphoribosylaminoimidazole synthetase (PRAIS_1), EC 6.3.3.1
   ATP + 2-(Formamido)-N1-(5-phospho-D-ribosyl)acetamidine => ADP + 5-amino-1-(5-phospho-D-ribosyl)imidazole + H+ + Phosphate  (cytosol)
   Genes: WP_020403506.1